Heparin biosynthesis in Callaeas wilsoni

Class: Glycan metabolism. Proteins placed by automatic annotation (unreviewed entries).

Member: heparosan-N-sulfate-glucuronate 5-epimerase (EC 5.1.3.17). Genes: Glce (CALWIL_R01392, A0A7L4L735)
  [heparosan-N-sulfate](n) = [heparan-N-sulfate](n) [RHEA:20197]
Member: [heparan sulfate]-glucosamine N-sulfotransferase (EC 2.8.2.8). Genes: Ndst1 (CALWIL_R04602, A0A7L4LFT8)
  alpha-D-glucosaminyl-[heparan sulfate](n) + 3'-phosphoadenylyl sulfate = N-sulfo-alpha-D-glucosaminyl-[heparan sulfate](n) + adenosine 3',5'-bisphosphate + 2 H(+) [RHEA:21980]
Other members. Genes: Ndst2 (CALWIL_R10539, A0A7L4KX81), Ndst4 (CALWIL_R10538, A0A7L4L091), Ndst3 (CALWIL_R04605, A0A7L4LKV6)
